Phosphatidylglycerol biosynthesis in Paenibacillus monticola

Class: Phospholipid metabolism. Proteins placed by automatic annotation (unreviewed entries).

Sub-pathway: phosphatidylglycerol from CDP-diacylglycerol
Step 1 of 2: CDP-diacylglycerol--glycerol-3-phosphate 1-phosphatidyltransferase (EC 2.7.8.5). Genes: pgsA (GJB61_17585, A0A7X2H772)
  a CDP-1,2-diacyl-sn-glycerol + sn-glycerol 3-phosphate = a 1,2-diacyl-sn-glycero-3-phospho-(1'-sn-glycero-3'-phosphate) + CMP + H(+) [RHEA:12593]

Not placed at a step:
Other members. Genes: GJB61_11080 (A0A7X2H682)
